# 676752188 targets

Organism: Sisymbrium irio
Source: PlantRegMap
Method: promoter scan with the factor's binding motif, no further support

Genes with the motif in their promoter (1431):
676725048 676790834 676720942 676743508 676713242 676772668 676759726 676762864 676773762 676734338 676774314 676792332 676695744 676771800 676763598 676724476 676710906 676767186 676741654 676722066 676779330 676704178 676738852 676717528 676702378
676730672 676700580 676730946 676786102 676793030 676751762 676743356 676721592 676714318 676761230 676758884 676781034 676737676 676767048 676751440 676722026 676727210 676753278 676769468 676706140 676742778 676709378 676731832 676757074 676753704
676698324 676696786 676728866 676705414 676762706 676735210 676766184 676754842 676738710 676743848 676766640 676783944 676793428 676737400 676739624 676720116 676776922 676739330 676708942 676752066 676717864 676714884 676720198 676721780 676770326
676761430 676774538 676759188 676772296 676723534 676763812 676740488 676748968 676776236 676700100 676743522 676773284 676711148 676765168 676783720 676723814 676726924 676723490 676734096 676763804 676725516 676713612 676786254 676793916 676766110
676773626 676756494 676717152 676794756 676767682 676783308 676781460 676781482 676736614 676712262 676753206 676754192 676792658 676715106 676727864 676766040 676753738 676708454 676740744 676716980 676779466 676788492 676745266 676782262 676786786
676756774 676739856 676755006 676752700 676786882 676793638 676760402 676776234 676780756 676735202 676772172 676793424 676783006 676733582 676750824 676775656 676738162 676777740 676786530 676758212 676698786 676736162 676775172 676726216 676754330
676756956 676753184 676752548 676708258 676728718 676774992 676748724 676728498 676742232 676750180 676776244 676711520 676721302 676769638 676763828 676771312 676713148 676754466 676763790 676771938 676758404 676706956 676703248 676755416 676719754
676768160 676765466 676789632 676737326 676702478 676729264 676752530 676789942 676715310 676749362 676719366 676765752 676742132 676732880 676728428 676780480 676769764 676746324 676737170 676786682 676765080 676706724 676716864 676723374 676777864
676795026 676716780 676759792 676758788 676725232 676757660 676776486 676793566 676762596 676707848 676739694 676704794 676763544 676759706 676739984 676728124 676761536 676762806 676762532 676739044 676771236 676778032 676746068 676745344 676772168
676778510 676717512 676784300 676746838 676736158 676788762 676712272 676744270 676752784 676757756 676769258 676750068 676758892 676724086 676750596 676761948 676727382 676742050 676779644 676785238 676705262 676738384 676753054 676753730 676748454
676766672 676721336 676723372 676764586 676773502 676762830 676715066 676793108 676697112 676747722 676786542 676744916 676718838 676715298 676705408 676721256 676706920 676714070 676730590 676757626 676786686 676737212 676745734 676719482 676768202
676701802 676729212 676748370 676747330 676781038 676731316 676748192 676775620 676783702 676699494 676753398 676750750 676744826 676758190 676737678 676777742 676773286 676754158 676732822 676746134 676703086 676789114 676778640 676735822 676787482
676714694 676779348 676696116 676760530 676726168 676765390 676739614 676758310 676728614 676707824 676766192 676744862 676751070 676779858 676735102 676756936 676794618 676726060 676793366 676749522 676735836 676791252 676750076 676748778 676707378
676789306 676789160 676741948 676729756 676750362 676730450 676789404 676706302 676725134 676727240 676742456 676755304 676721688 676718066 676728684 676722976 676731452 676771714 676710514 676726472 676780974 676792974 676737492 676717350 676712642
676718484 676751212 676725240 676727214 676779738 676735750 676769256 676784506 676776194 676750458 676740836 676711050 676769448 676780138 676722210 676710628 676770338 676733258 676737506 676793356 676784686 676752000 676737784 676709188 676755938
676711822 676766962 676748852 676753118 676716834 676794790 676713932 676730474 676758854 676728278 676761032 676773044 676704778 676744288 676762892 676788976 676789142 676784656 676733548 676708248 676733276 676703728 676759688 676728100 676731134
676790046 676760340 676723104 676736538 676703964 676699222 676748252 676733738 676773936 676793066 676760326 676714268 676736638 676743280 676749338 676744124 676751422 676728228 676706456 676716276 676712698 676771320 676720192 676747862 676709220
676748440 676729758 676727650 676698884 676707870 676706430 676706346 676775880 676740540 676709108 676781762 676705988 676707258 676790660 676781708 676733578 676725482 676716818 676791714 676751416 676776818 676696056 676728004 676744216 676703182
676766844 676740146 676775502 676791956 676757132 676759312 676735748 676734702 676728922 676731006 676720712 676783904 676760512 676761350 676793626 676743054 676763014 676709374 676752860 676790278 676766938 676707778 676727026 676773940 676758048
676762588 676728624 676728952 676790986 676743896 676718280 676773634 676759556 676706578 676709572 676741656 676746218 676696390 676709878 676711874 676772284 676772960 676746848 676775288 676732882 676791432 676731176 676708226 676711916 676770072
676712696 676756710 676783392 676731952 676788220 676788760 676707294 676702102 676729572 676770240 676752572 676757062 676777306 676735236 676723716 676729298 676757594 676745216 676707568 676737446 676699572 676744352 676776200 676737104 676728864
676764554 676702844 676699774 676758314 676738668 676778642 676701078 676713042 676717914 676719940 676761456 676729274 676779826 676750030 676716900 676711118 676722722 676794464 676785842 676705492 676710792 676732962 676715424 676718416 676781302
676747328 676767880 676770626 676732884 676776130 676739148 676760256 676733864 676730620 676761596 676794686 676779346 676710656 676721702 676711090 676742734 676746882 676747274 676742640 676721840 676789622 676726390 676759416 676731504 676728404
676699674 676766384 676743644 676789888 676719104 676701592 676746156 676764946 676795030 676766308 676705948 676726414 676740660 676772374 676749958 676756580 676793064 676760892 676750302 676792072 676744006 676780410 676725840 676781420 676713672
676750990 676758390 676751924 676712890 676752144 676749444 676721130 676785750 676792322 676785652 676747334 676789166 676735138 676763628 676703544 676710394 676734174 676761180 676756022 676721674 676795022 676782852 676715474 676781908 676764986
676744936 676715694 676730452 676759514 676769794 676771502 676734602 676703486 676732920 676734292 676731514 676720262 676763280 676781528 676753518 676731132 676765994 676765084 676725382 676778018 676794786 676696594 676739714 676762708 676728736
676750262 676792574 676741038 676789542 676750088 676716832 676700812 676697870 676778000 676781150 676709442 676752042 676756630 676777684 676749740 676732312 676727514 676748372 676714116 676718552 676725236 676734018 676751894 676725466 676776596
676753290 676704254 676724430 676745770 676751834 676769444 676739858 676746518 676724174 676761440 676762106 676711470 676714594 676749452 676739988 676781176 676764502 676736644 676715624 676782516 676714238 676732548 676716424 676733594 676705040
676777796 676760800 676703986 676709176 676738674 676754432 676720676 676787912 676775618 676706676 676737984 676722002 676697060 676709102 676762200 676707866 676780848 676711580 676717916 676711048 676751458 676742058 676773886 676705918 676786904
676721726 676709412 676730300 676778508 676789360 676774756 676743484 676722498 676787810 676729794 676767412 676755914 676734794 676790418 676769012 676701528 676746040 676788998 676746062 676781422 676700980 676739586 676758248 676787864 676725568
676790180 676717390 676747690 676756926 676758654 676710682 676781168 676794414 676775854 676721686 676726680 676702040 676736438 676729950 676764664 676781588 676749360 676761556 676727020 676715240 676732470 676729556 676722982 676762508 676716038
676705500 676726982 676741114 676744120 676703604 676748632 676717292 676718628 676731894 676725740 676759142 676794258 676786938 676755658 676749518 676742526 676709104 676729232 676786754 676755084 676747984 676784254 676701624 676727264 676753012
676713914 676751532 676787166 676789292 676730410 676759612 676766270 676780596 676756892 676716700 676726804 676708078 676746846 676750874 676726108 676759010 676792698 676770606 676751296 676707876 676755460 676723130 676757152 676739682 676725682
676757360 676714074 676712278 676776698 676715546 676781158 676706810 676789432 676786540 676730298 676705328 676780606 676714816 676724896 676722190 676698990 676703762 676751420 676789316 676765072 676713254 676732406 676791774 676699186 676729970
676723458 676742930 676772132 676754000 676756834 676711416 676788406 676759682 676708536 676730306 676746430 676764320 676720710 676763084 676734606 676772194 676757848 676769356 676736938 676754990 676746330 676781684 676726714 676774430 676714458
676767026 676704764 676712938 676760038 676736846 676786096 676723506 676732282 676716240 676697530 676705596 676758906 676708482 676765744 676785398 676738570 676761608 676786954 676708164 676717892 676744576 676716274 676792758 676779660 676709376
676775364 676770686 676747660 676736400 676785292 676722598 676747472 676705774 676760312 676750648 676789878 676714690 676705494 676778034 676736746 676766768 676785768 676728504 676709252 676723508 676771596 676762182 676772268 676715902 676752970
676712702 676742832 676771014 676787256 676774092 676752578 676737688 676762604 676787466 676712550 676749084 676722254 676790354 676766074 676778582 676748448 676766622 676760268 676718876 676768890 676791094 676756274 676788132 676698788 676784918
676739702 676728820 676754838 676779870 676777182 676773506 676784458 676753176 676710976 676789456 676727064 676725116 676758430 676702008 676749576 676774296 676749330 676739060 676771732 676758530 676728424 676742950 676775772 676713398 676707078
676784646 676759544 676706276 676702218 676711598 676784374 676702400 676702896 676785566 676719592 676767408 676711840 676732116 676751672 676728152 676761302 676743996 676701022 676752516 676729108 676783862 676786588 676715728 676730394 676743284
676742884 676736190 676760968 676741034 676721166 676744316 676733562 676727638 676768536 676716410 676705754 676729406 676729030 676744350 676720814 676749724 676750956 676719984 676778210 676734122 676764422 676721476 676715524 676728898 676709876
676735026 676779930 676715108 676747662 676786890 676748106 676792716 676785186 676771964 676792482 676794996 676725802 676754054 676758708 676718050 676752096 676768186 676768132 676703614 676742642 676704684 676736358 676769062 676703862 676780570
676717498 676788116 676771508 676721352 676777956 676772026 676787096 676728804 676756504 676741740 676723188 676715726 676700452 676739196 676774236 676781036 676755040 676791394 676778328 676722942 676710586 676787102 676715626 676747968 676714926
676745028 676703026 676736690 676751084 676741640 676704134 676750876 676702920 676745640 676718752 676746756 676737274 676739270 676763554 676772798 676753484 676735064 676721314 676733234 676719176 676712736 676713944 676764512 676786884 676706636
676707326 676765388 676771712 676783710 676741112 676718888 676772420 676766216 676780022 676727984 676753090 676717474 676745482 676743122 676763446 676741072 676743126 676779068 676748042 676724224 676779498 676724118 676759696 676729918 676782822
676707630 676740470 676751304 676781424 676697804 676708906 676765826 676741490 676767240 676744144 676725420 676712456 676737996 676724058 676726656 676776280 676788210 676730484 676718828 676750640 676765082 676762168 676741666 676738532 676762664
676743474 676761246 676762334 676783574 676772282 676709718 676732308 676784320 676790270 676774102 676714834 676754250 676784928 676717212 676736316 676790356 676704802 676734876 676727890 676762148 676745412 676731222 676758216 676710978 676725992
676727150 676755584 676712968 676728588 676747912 676781086 676775924 676750056 676722760 676755382 676723154 676736072 676739680 676754424 676784742 676706160 676714646 676726032 676782058 676707016 676719370 676748386 676711414 676749368 676755342
676713236 676761290 676701708 676776032 676708700 676721064 676771230 676723620 676730358 676702414 676749590 676785608 676742528 676744724 676745810 676751576 676728538 676754240 676695644 676753140 676729732 676755418 676792724 676741700 676727634
676711178 676728524 676698394 676756124 676789116 676792676 676776624 676792706 676762210 676706846 676751858 676716928 676790734 676781284 676780190 676721556 676753900 676789472 676724890 676730110 676730430 676735282 676747538 676742240 676772134
676723340 676739982 676743228 676789668 676788112 676789520 676716880 676768532 676731268 676779284 676715948 676743272 676788238 676756772 676750786 676703354 676751752 676768090 676766238 676705656 676709332 676703878 676785752 676704960 676793020
676700062 676785364 676739100 676791466 676784196 676762304 676752092 676784418 676785120 676715692 676742928 676782674 676740266 676721590 676707560 676769260 676714892 676758136 676721604 676764938 676742736 676721092 676783282 676750628 676740388
676735128 676727784 676738178 676766186 676784360 676763060 676705912 676704388 676781254 676719470 676751574 676730774 676752514 676712686 676729690 676718078 676707024 676793628 676769790 676743208 676745758 676759356 676757052 676740552 676760790
676778536 676722590 676763708 676729122 676723106 676702574 676744370 676773980 676762802 676776752 676764030 676748902 676730848 676793106 676754818 676725458 676708422 676759650 676738510 676736000 676792578 676718006 676784288 676777774 676768632
676780140 676744844 676705444 676742564 676700404 676730916 676789826 676739274 676787672 676705398 676731862 676721866 676759156 676732372 676792214 676785726 676787340 676768582 676746076 676758702 676768844 676782556 676707274 676747064 676745800
676736252 676714012 676748260 676754870 676786934 676704478 676708444 676712588 676737906 676746748 676756522 676787352 676709976 676777558 676763032 676770640 676773786 676769066 676716086 676727108 676786936 676763198 676774684 676753002 676740220
676726118 676771114 676709898 676744156 676733308 676720962 676750784 676734926 676781964 676778580 676765514 676720254 676718102 676707456 676712490 676752654 676724162 676763942 676774432 676793340 676724670 676707048 676791092 676741004 676786870
676786078 676697228 676714786 676785262 676760234 676757774
